MapMan bin: Phytohormone action > gibberellin
Species: Arabidopsis thaliana
Database: MapMan bin assignment (MapMan store resource 532)
Identifier: 11.6
Parent bin: Phytohormone action
Child terms with annotated genes: Phytohormone action > gibberellin > biosynthesis (14); Phytohormone action > gibberellin > perception and signal transduction (10); Phytohormone action > gibberellin > modification and degradation (10); Phytohormone action > gibberellin > transport (1)

Phytohormone action > gibberellin > biosynthesis (14):
GA20OX1, GA3OX1, GA20OX3, KAO2, GA2, GA3, GA20OX5, GA3OX2, GA20OX2, GA20OX4, CYP88A3, GA3OX3, GA3OX4, GA1

Phytohormone action > gibberellin > perception and signal transduction (10):
RGL3, SLY2, GID1B, GAI, GID1A, GID1C, RGL1, RGA1, SLY1, RGL2

Phytohormone action > gibberellin > modification and degradation (10):
- AT2G36690 (2-oxoglutarate (2OG) and Fe(II)-dependent oxygenase superfamily protein)
- ATGA2OX1 (gibberellin 2-beta-dioxygenase)
- ATGA2OX3 (gibberellin 2-oxidase 3)
- CYP714A1 (cytochrome P450, family 714, subfamily A, polypeptide 1)
- CYP714A2 (cytochrome P450, family 714, subfamily A, polypeptide 2)
- GA2OX2 (gibberellin 2-oxidase)
- GA2OX4 (gibberellin 2-oxidase 4)
- GA2OX6 (gibberellin 2-oxidase 6)
- GAMT1 (S-adenosyl-L-methionine-dependent methyltransferases superfamily protein)
- GAMT2 (gibberellic acid methyltransferase 2)

Phytohormone action > gibberellin > transport (1):
AT1G68570
